Clusters of the STRING functional association network
Organism: Aneurinibacillus aneurinilyticus ATCC 12856

Mixed, incl. Major facilitator superfamily domain, and LysR, substrate-binding: ERI11575.1, ERI11305.1, ERI10599.1, ERI10600.1, ERI10601.1, ERI10554.1, ERI10557.1, ERI09999.1, ERI09817.1, ERI09818.1, ERI09819.1, ERI09633.1, ERI09634.1, ERI09377.1, ERI09378.1, ERI09382.1, ERI09383.1, ERI09300.1, ERI09301.1, ERI09302.1, ERI09303.1, ERI09304.1, ERI09305.1, ERI09306.1, ERI09039.1, ERI08189.1, ERI08190.1, ERI07822.1, ERI07823.1, ERI07824.1, ERI07736.1, ERI07737.1, ERI07739.1, ERI07662.1, ERI07663.1, ERI07485.1, ERI07486.1, ERI07487.1, ERI07488.1, ERI07489.1, ERI07465.1, ERI07466.1, ERI07389.1, ERI07390.1, ERI07391.1, ERI05026.1, ERI04623.1, ERI04268.1, ERI04269.1
Mixed, incl. LysR, substrate-binding, and Major facilitator superfamily domain: ERI11575.1, ERI11305.1, ERI10599.1, ERI10600.1, ERI10601.1, ERI10554.1, ERI10557.1, ERI09999.1, ERI09817.1, ERI09818.1, ERI09819.1, ERI09633.1, ERI09634.1, ERI09377.1, ERI09378.1, ERI09382.1, ERI09383.1, ERI09300.1, ERI09301.1, ERI09302.1, ERI09303.1, ERI09304.1, ERI09305.1, ERI09306.1, ERI09039.1, ERI08189.1, ERI08190.1, ERI07822.1, ERI07823.1, ERI07824.1, ERI07662.1, ERI07663.1, ERI07389.1, ERI07390.1, ERI07391.1, ERI05026.1, ERI04623.1
Mixed, incl. LysR, substrate-binding, and Major facilitator superfamily domain: ERI11305.1, ERI10599.1, ERI10600.1, ERI10601.1, ERI10554.1, ERI10557.1, ERI09817.1, ERI09818.1, ERI09819.1, ERI09633.1, ERI09634.1, ERI08189.1, ERI08190.1, ERI07822.1, ERI07823.1, ERI07824.1, ERI07389.1, ERI07390.1, ERI07391.1, ERI05026.1, ERI04623.1
Mixed, incl. LysR, substrate-binding, and PdaC/RsiV-like superfamily: ERI11305.1, ERI10554.1, ERI10557.1, ERI09817.1, ERI09818.1, ERI09819.1, ERI09633.1, ERI09634.1, ERI07822.1, ERI07823.1, ERI07824.1, ERI07389.1, ERI07390.1, ERI07391.1, ERI05026.1
LysR, substrate-binding, and PdaC/RsiV-like superfamily: ERI11305.1, ERI09633.1, ERI09634.1, ERI07822.1, ERI07823.1, ERI07824.1, ERI07389.1, ERI07390.1, ERI07391.1, ERI05026.1
PdaC/RsiV-like superfamily, and LysR, substrate-binding: ERI09633.1, ERI09634.1, ERI07822.1, ERI07823.1, ERI07824.1
LysR, substrate-binding, and Tetracycline resistance protein TetA/multidrug resistance protein MdtG: ERI11305.1, ERI07389.1, ERI07390.1, ERI07391.1, ERI05026.1
Mixed, incl. PHP domain, and Spo0E like sporulation regulatory protein: ERI10554.1, ERI10557.1, ERI09817.1, ERI09818.1, ERI09819.1
Mixed, incl. Response to starvation, and Transmembrane secretion effector: ERI10599.1, ERI10600.1, ERI10601.1, ERI08189.1, ERI08190.1, ERI04623.1
Mixed, incl. Major Facilitator Superfamily, and Protein splicing: ERI11575.1, ERI09999.1, ERI09377.1, ERI09378.1, ERI09382.1, ERI09383.1, ERI09300.1, ERI09301.1, ERI09302.1, ERI09303.1, ERI09304.1, ERI09305.1, ERI09306.1, ERI09039.1, ERI07662.1, ERI07663.1
Mixed, incl. Sugar transporter, conserved site, and Sugar phosphate transporter: ERI11575.1, ERI09999.1, ERI09382.1, ERI09383.1, ERI09039.1, ERI07662.1, ERI07663.1
Mixed, incl. Forkhead associated domain, and Purine catabolism PurC-like domain: ERI09300.1, ERI09301.1, ERI09302.1, ERI09303.1, ERI09304.1
Mostly uncharacterized, incl. MFS_1 like family, and YhfH-like protein: ERI07736.1, ERI07737.1, ERI07739.1, ERI07485.1, ERI07486.1, ERI07487.1, ERI07488.1, ERI07489.1, ERI07465.1, ERI07466.1, ERI04268.1, ERI04269.1
Mixed, incl. K Homology domain, type 1, and Regulation of response to stress: ERI08283.1, ERI08284.1, rny, recX, ERI08287.1, recA
Mixed, incl. MFS_1 like family, and HIT-like superfamily: ERI07736.1, ERI07737.1, ERI07739.1, ERI04268.1, ERI04269.1
Mixed, incl. Heat shock protein DnaJ, cysteine-rich domain superfamily, and Universal stress protein A family: ERI07485.1, ERI07486.1, ERI07487.1, ERI07488.1, ERI07489.1
Mixed, incl. Cell death, and Branched-chain amino acid transport protein: ERI09042.1, ERI09043.1, ERI09044.1, ERI07837.1, ERI07839.1, ERI07510.1, ERI07511.1, ERI07462.1, ERI07463.1, ERI07464.1, ERI06148.1, ERI06149.1, ERI06150.1, ERI06151.1, ERI06152.1
Cell death, and Branched-chain amino acid transport protein: ERI09042.1, ERI09043.1, ERI09044.1, ERI07837.1, ERI07839.1, ERI07510.1, ERI07511.1, ERI07462.1, ERI07463.1, ERI07464.1
Cell death: ERI09042.1, ERI09043.1, ERI09044.1, ERI07463.1, ERI07464.1
Mixed, incl. C4-dicarboxylate transport: ERI06148.1, ERI06149.1, ERI06150.1, ERI06151.1, ERI06152.1
Mixed, incl. Glycerophospholipid metabolism, and Arsenite transport: ERI11030.1, ERI10991.1, ERI10306.1, ERI10307.1, ERI10073.1, ERI10074.1, ERI10075.1, ERI09770.1, ERI09771.1, ERI09772.1, ERI09773.1, ERI09774.1, ERI09776.1, ERI09777.1, ERI09778.1, ERI09779.1, ERI08876.1, ERI08878.1, ERI07924.1, ERI07925.1, ERI07926.1, ERI07768.1, ERI07724.1, ERI07725.1, ERI07726.1, ERI07727.1, ERI07728.1, ERI07688.1, ERI07689.1, ERI07690.1, ERI07692.1, ERI07693.1, ERI07694.1, ERI07695.1, ERI07598.1, ERI07599.1, ERI07600.1, ERI07601.1, ERI07602.1, ERI07303.1, ERI07304.1, ERI07305.1, ERI07306.1, ERI07307.1, ERI07308.1, ERI07309.1, ERI07310.1, ERI07311.1, ERI07312.1, ERI07335.1, psd, ERI07147.1, ERI05306.1
Mixed, incl. Glycerophospholipid metabolism, and Protein of unknown function DUF1805: ERI11030.1, ERI10991.1, ERI10306.1, ERI10307.1, ERI09770.1, ERI09776.1, ERI09777.1, ERI09778.1, ERI09779.1, ERI08876.1, ERI08878.1, ERI07924.1, ERI07925.1, ERI07926.1, ERI07768.1, ERI07724.1, ERI07725.1, ERI07726.1, ERI07727.1, ERI07728.1, ERI07688.1, ERI07689.1, ERI07690.1, ERI07692.1, ERI07693.1, ERI07694.1, ERI07695.1, ERI07598.1, ERI07599.1, ERI07600.1, ERI07601.1, ERI07602.1, ERI07303.1, ERI07304.1, ERI07305.1, ERI07306.1, ERI07307.1, ERI07308.1, ERI07309.1, ERI07310.1, ERI07311.1, ERI07312.1, ERI07335.1, psd, ERI07147.1, ERI05306.1
Mixed, incl. Glycerophospholipid metabolism, and Regulation of translational initiation: ERI11030.1, ERI10991.1, ERI10306.1, ERI10307.1, ERI09770.1, ERI09776.1, ERI09777.1, ERI09778.1, ERI09779.1, ERI08876.1, ERI08878.1, ERI07924.1, ERI07925.1, ERI07926.1, ERI07768.1, ERI07724.1, ERI07725.1, ERI07726.1, ERI07727.1, ERI07728.1, ERI07688.1, ERI07689.1, ERI07690.1, ERI07692.1, ERI07693.1, ERI07694.1, ERI07695.1, ERI07598.1, ERI07599.1, ERI07600.1, ERI07601.1, ERI07602.1, ERI07335.1, psd, ERI07147.1, ERI05306.1
Mixed, incl. Glycerophospholipid metabolism, and Esterase-like: ERI11030.1, ERI10991.1, ERI10306.1, ERI10307.1, ERI09770.1, ERI09776.1, ERI09777.1, ERI09778.1, ERI09779.1, ERI08876.1, ERI08878.1, ERI07924.1, ERI07925.1, ERI07926.1, ERI07768.1, ERI07724.1, ERI07725.1, ERI07726.1, ERI07727.1, ERI07728.1, ERI07598.1, ERI07599.1, ERI07600.1, ERI07601.1, ERI07602.1, ERI07335.1, psd, ERI07147.1
Mixed, incl. Glycerophospholipid metabolism, and Esterase-like: ERI11030.1, ERI10991.1, ERI10306.1, ERI10307.1, ERI09770.1, ERI09776.1, ERI09777.1, ERI09778.1, ERI09779.1, ERI08876.1, ERI08878.1, ERI07924.1, ERI07925.1, ERI07926.1, ERI07768.1, ERI07598.1, ERI07599.1, ERI07600.1, ERI07601.1, ERI07602.1, ERI07335.1, psd, ERI07147.1
Mixed, incl. CDP-alcohol phosphatidyltransferase, transmembrane domain, and Transmembrane protein TMEM64: ERI11030.1, ERI10991.1, ERI10306.1, ERI10307.1, ERI09770.1, ERI09777.1, ERI08876.1, ERI08878.1, ERI07924.1, ERI07925.1, ERI07926.1, ERI07768.1, ERI07602.1, ERI07335.1, psd, ERI07147.1
Mixed, incl. CDP-alcohol phosphatidyltransferase, transmembrane domain, and Methyltransferase domain: ERI11030.1, ERI10991.1, ERI10306.1, ERI10307.1, ERI09770.1, ERI09777.1, ERI07768.1, ERI07602.1, ERI07335.1, psd, ERI07147.1
CDP-diacylglycerol-serine O-phosphatidyltransferase activity, and Methyltransferase domain: ERI10991.1, ERI09777.1, ERI07602.1, psd, ERI07147.1
Mixed, incl. Metallocarboxypeptidase activity, and Methyltransferase small domain: ERI07724.1, ERI07725.1, ERI07726.1, ERI07727.1, ERI07728.1
Mixed, incl. Dimeric alpha-beta barrel, and Cationic antimicrobial peptide (CAMP) resistance: ERI07688.1, ERI07689.1, ERI07690.1, ERI07692.1, ERI05306.1
Mixed, incl. Phospholipase D-like domain, and Protein of unknown function DUF1805: ERI07303.1, ERI07304.1, ERI07305.1, ERI07306.1, ERI07307.1, ERI07308.1, ERI07309.1
Mixed, incl. DNA catabolic process, and Alkaline shock protein Asp23: ERI09853.1, argR, ERI09856.1, ERI08028.1, xseB, xseA, ERI08032.1, nusB, ERI08034.1, ERI08035.1, ERI08036.1, ERI08037.1
Mixed, incl. DNA catabolic process, and Polyprenyl synthetase: ERI09853.1, argR, ERI09856.1, ERI08028.1, xseB, xseA
Mixed, incl. Arsenite transport, and CorA, cytoplasmic domain: ERI10073.1, ERI10074.1, ERI10075.1, ERI09771.1, ERI09772.1, ERI09773.1, ERI09774.1
Mixed, incl. Nuclease-related domain, and Archaeal transcriptional regulator TrmB: ERI09361.1, ERI09256.1, ERI04310.1, ERI04311.1, ERI04315.1, ERI04316.1
Mixed, incl. SNARE associated Golgi protein, and Hemerythrin-like: ERI11684.1, ERI11685.1, ERI11686.1, ERI10464.1, ERI10465.1, ERI10466.1, ERI09021.1, ERI09022.1, ERI07479.1, ERI07480.1, ERI07481.1, ERI07482.1, ERI07483.1, ERI07484.1
Mixed, incl. Ferric iron binding, and LytR_cpsA_psr family: ERI10464.1, ERI10465.1, ERI10466.1, ERI09021.1, ERI09022.1
Mixed, incl. Pyruvate phosphate dikinase, AMP/ATP-binding, and Sugar (and other) transporter: ERI07479.1, ERI07480.1, ERI07481.1, ERI07482.1, ERI07483.1
Mostly uncharacterized, incl. Helix_turn_helix, Arsenical Resistance Operon Repressor, and Thioredoxin domain: ERI11743.1, ERI11736.1, ERI11700.1, ERI11701.1, ERI11702.1, ERI11703.1, ERI10461.1, ERI10467.1, ERI10468.1, ERI10469.1, ERI10374.1, ERI10375.1, ERI10209.1, ERI10210.1, ERI10211.1, ERI09935.1, ERI09936.1, ERI09561.1, ERI09562.1, ERI09442.1, ERI09443.1, ERI09294.1, ERI09019.1, ERI08547.1, ERI08548.1, ERI08549.1, ERI08550.1, ERI08551.1, ERI08552.1, ERI07798.1, ERI07799.1, ERI07800.1, ERI07665.1, ERI07666.1, ERI07560.1, ERI07561.1, ERI07164.1, ERI07165.1, ERI07166.1, ERI07167.1, ERI07168.1, ERI06682.1, ERI06683.1, ERI06684.1, ERI04894.1, ERI04895.1, ERI04896.1, ERI04897.1, ERI04898.1, ERI04511.1, ERI04512.1
Mixed, incl. P-type ATPase, subfamily IB, and Helix_turn_helix, Arsenical Resistance Operon Repressor: ERI11743.1, ERI11736.1, ERI10461.1, ERI10374.1, ERI10375.1, ERI10209.1, ERI10210.1, ERI10211.1, ERI09935.1, ERI09936.1, ERI09561.1, ERI09562.1, ERI09442.1, ERI09443.1, ERI09294.1, ERI08547.1, ERI08548.1, ERI08549.1, ERI08550.1, ERI08551.1, ERI08552.1, ERI07798.1, ERI07799.1, ERI07800.1, ERI07560.1, ERI07561.1, ERI06682.1, ERI06683.1, ERI06684.1
